Organism: Staphylococcus simiae CCM 7213 = CCUG 51256. Proteins placed by automatic annotation (unreviewed entries).

Member: D-alanine--[D-alanyl-carrier protein] ligase (EC 6.2.1.54). Genes: dltA (SS7213T_08497, G5JJP0)
  holo-[D-alanyl-carrier protein] + D-alanine + ATP = D-alanyl-[D-alanyl-carrier protein] + AMP + diphosphate [RHEA:55132]
Other members. Genes: SS7213T_02243 (G5JG77), SS7213T_08502 (G5JJP1), dltC (SS7213T_08507, G5JJP2), SS7213T_08512 (G5JJP3)

Pathway: lipoteichoic acid biosynthesis (cell wall biogenesis) in Staphylococcus simiae CCM 7213 = CCUG 51256.
